L-alanine degradation via dehydrogenase pathway in Paenibacillus rhizophilus

Class: Amino-acid degradation. Proteins placed by automatic annotation (unreviewed entries).

Sub-pathway: NH(3) and pyruvate from L-alanine
Step 1 of 1: alanine dehydrogenase (EC 1.4.1.1). Genes: ald (EH198_14055, A0A3N9P3Z2), ald (EH198_10085, A0A3N9P8M6)
  L-alanine + NAD(+) + H2O = pyruvate + NH4(+) + NADH + H(+) [RHEA:18405]
